Protein lipoylation via endogenous pathway in Cohnella luojiensis

Class: Protein modification. Proteins placed by automatic annotation (unreviewed entries).

Sub-pathway: protein N(6)-(lipoyl)lysine from octanoyl-[acyl-carrier-protein]
Step 1 of 2: lipoyl(octanoyl) transferase (EC 2.3.1.181). Genes: lipB (E2980_03940, A0A4Y8M3Q6)
  octanoyl-[ACP] + L-lysyl-[protein] = N(6)-octanoyl-L-lysyl-[protein] + holo-[ACP] + H(+) [RHEA:17665]
